Fatty acid beta-oxidation in Streptomyces curacoi

Class: Lipid metabolism. Proteins placed by automatic annotation (unreviewed entries).

Member: 3-hydroxyacyl-CoA dehydrogenase (EC 1.1.1.35). Genes: AQI70_14850 (A0A124H2I6), AQI70_11315 (A0A124H4A2)
  a (3S)-3-hydroxyacyl-CoA + NAD(+) = a 3-oxoacyl-CoA + NADH + H(+) [RHEA:22432]
